# Aminoacyl-tRNA biosynthesis - Shewanella marisflavi
KEGG pathway smav00970
Organism: Shewanella marisflavi (Prokaryotes > Bacteria > other Gammaproteobacteria > Shewanella)
Genes are placed on KEGG's reference pathway by orthology. The organism may not use every step.
Class: Genetic Information Processing > Translation

[Reactions]
  L-Tyrosine => L-Tyrosyl-tRNA(Tyr). ATP + L-Tyrosine + tRNA(Tyr) <=> AMP + Diphosphate + L-Tyrosyl-tRNA(Tyr) (R02918, EC 6.1.1.1). Catalysed by tyrosyl-tRNA synthetase: CFF01_14305.
  L-Alanine => L-Alanyl-tRNA. ATP + L-Alanine + tRNA(Ala) <=> AMP + Diphosphate + L-Alanyl-tRNA (R03038, EC 6.1.1.7). Catalysed by alanyl-tRNA synthetase: CFF01_13310.
  L-Arginine => L-Arginyl-tRNA(Arg). ATP + L-Arginine + tRNA(Arg) <=> AMP + Diphosphate + L-Arginyl-tRNA(Arg) (R03646, EC 6.1.1.19). Catalysed by arginyl-tRNA synthetase: CFF01_01855.
  L-Asparagine => L-Asparaginyl-tRNA(Asn). ATP + L-Asparagine + tRNA(Asn) <=> AMP + Diphosphate + L-Asparaginyl-tRNA(Asn) (R03648, EC 6.1.1.22). Catalysed by asparaginyl-tRNA synthetase: CFF01_09840.
  L-Cysteine => L-Cysteinyl-tRNA(Cys). ATP + L-Cysteine + tRNA(Cys) <=> AMP + Diphosphate + L-Cysteinyl-tRNA(Cys) (R03650, EC 6.1.1.16). Catalysed by cysteinyl-tRNA synthetase: CFF01_06730.
  L-Glutamine => Glutaminyl-tRNA. ATP + L-Glutamine + tRNA(Gln) <=> AMP + Diphosphate + Glutaminyl-tRNA (R03652, EC 6.1.1.18). Catalysed by glutaminyl-tRNA synthetase: CFF01_06705.
  Glycine => Glycyl-tRNA(Gly). ATP + Glycine + tRNA(Gly) <=> AMP + Diphosphate + Glycyl-tRNA(Gly) (R03654, EC 6.1.1.14). Catalysed by glycyl-tRNA synthetase alpha chain: glyQ (CFF01_00050); glycyl-tRNA synthetase beta chain: CFF01_00045.
  L-Histidine => L-Histidyl-tRNA(His). ATP + L-Histidine + tRNA(His) <=> AMP + Diphosphate + L-Histidyl-tRNA(His) (R03655, EC 6.1.1.21). Catalysed by histidyl-tRNA synthetase: CFF01_13010.
  L-Isoleucine => L-Isoleucyl-tRNA(Ile). ATP + L-Isoleucine + tRNA(Ile) <=> AMP + Diphosphate + L-Isoleucyl-tRNA(Ile) (R03656, EC 6.1.1.5). Catalysed by isoleucyl-tRNA synthetase: CFF01_13905.
  L-Leucine => L-Leucyl-tRNA. ATP + L-Leucine + tRNA(Leu) <=> AMP + Diphosphate + L-Leucyl-tRNA (R03657, EC 6.1.1.4). Catalysed by leucyl-tRNA synthetase: leuS (CFF01_04775).
  L-Lysine => L-Lysyl-tRNA. ATP + L-Lysine + tRNA(Lys) <=> AMP + Diphosphate + L-Lysyl-tRNA (R03658, EC 6.1.1.6). Catalysed by lysyl-tRNA synthetase, class II: lysS (CFF01_15445).
  L-Methionine => L-Methionyl-tRNA. ATP + L-Methionine + tRNA(Met) <=> AMP + Diphosphate + L-Methionyl-tRNA (R03659, EC 6.1.1.10). Catalysed by methionyl-tRNA synthetase: metG (CFF01_11480).
  L-Methionyl-tRNA + 10-Formyltetrahydrofolate <=> Tetrahydrofolate + N-Formylmethionyl-tRNA (R03940, EC 2.1.2.9). Catalysed by methionyl-tRNA formyltransferase: CFF01_18535.
  L-Phenylalanine => L-Phenylalanyl-tRNA(Phe). ATP + L-Phenylalanine + tRNA(Phe) <=> AMP + Diphosphate + L-Phenylalanyl-tRNA(Phe) (R03660, EC 6.1.1.20). Catalysed by phenylalanyl-tRNA synthetase alpha chain: CFF01_08145; phenylalanyl-tRNA synthetase beta chain: CFF01_08150.
  L-Proline => L-Prolyl-tRNA(Pro). ATP + L-Proline + tRNA(Pro) <=> AMP + Diphosphate + L-Prolyl-tRNA(Pro) (R03661, EC 6.1.1.15). Catalysed by prolyl-tRNA synthetase: CFF01_06335.
  L-Serine => L-Seryl-tRNA(Ser). ATP + L-Serine + tRNA(Ser) <=> AMP + Diphosphate + L-Seryl-tRNA(Ser) (R03662, EC 6.1.1.11). Catalysed by seryl-tRNA synthetase: CFF01_09230.
  L-Threonine => L-Threonyl-tRNA(Thr). ATP + L-Threonine + tRNA(Thr) <=> AMP + Diphosphate + L-Threonyl-tRNA(Thr) (R03663, EC 6.1.1.3). Catalysed by threonyl-tRNA synthetase: CFF01_09175.
  L-Tryptophan => L-Tryptophanyl-tRNA(Trp). ATP + L-Tryptophan + tRNA(Trp) <=> AMP + Diphosphate + L-Tryptophanyl-tRNA(Trp) (R03664, EC 6.1.1.2). Catalysed by tryptophanyl-tRNA synthetase: trpS (CFF01_01115).
  L-Valine => L-Valyl-tRNA(Val). ATP + L-Valine + tRNA(Val) <=> AMP + Diphosphate + L-Valyl-tRNA(Val) (R03665, EC 6.1.1.9). Catalysed by valyl-tRNA synthetase: CFF01_14915.
  L-Aspartate => L-Aspartyl-tRNA(Asp). tRNA(Asp) + L-Aspartate + ATP <=> L-Aspartyl-tRNA(Asp) + Diphosphate + AMP (R05577, EC 6.1.1.12). Catalysed by aspartyl-tRNA synthetase: CFF01_08885.
  L-Glutamate => L-Glutamyl-tRNA(Glu). tRNA(Glu) + L-Glutamate + ATP <=> L-Glutamyl-tRNA(Glu) + Diphosphate + AMP (R05578, EC 6.1.1.17). Catalysed by glutamyl-tRNA synthetase: CFF01_12175.
  L-Serine => L-Seryl-tRNA(Sec). ATP + L-Serine + tRNA(Sec) <=> AMP + Diphosphate + L-Seryl-tRNA(Sec) (R08218, EC 6.1.1.11). Catalysed by seryl-tRNA synthetase: CFF01_09230.

[Other genes on the map]
  CFF01_12130: tRNA-Ala [K14218]
  CFF01_00670: tRNA-Ala [K14218]
  CFF01_12170: tRNA-Ala [K14218]
  CFF01_07535: tRNA-Ala [K14218]
  CFF01_16940: tRNA-Ala [K14218]
  CFF01_13280: tRNA-Arg [K14219]
  CFF01_06745: tRNA-Arg [K14219]
  CFF01_12825: tRNA-Arg [K14219]
  CFF01_01485: tRNA-Arg [K14219]
  CFF01_13285: tRNA-Arg [K14219]
  CFF01_13290: tRNA-Arg [K14219]
  CFF01_13295: tRNA-Arg [K14219]
  CFF01_08970: tRNA-Asn [K14220]
  CFF01_08965: tRNA-Asn [K14220]
  CFF01_08975: tRNA-Asn [K14220]
  CFF01_08980: tRNA-Asn [K14220]
  CFF01_08985: tRNA-Asn [K14220]
  CFF01_00995: tRNA-Asp [K14221]
  CFF01_08715: tRNA-Asp [K14221]
  CFF01_08720: tRNA-Asp [K14221]
  CFF01_18455: tRNA-Asp [K14221]
  CFF01_09345: tRNA-Cys [K14222]
  CFF01_10235: tRNA-Cys [K14222]
  CFF01_04840: tRNA-Gln [K14223]
  CFF01_04845: tRNA-Gln [K14223]
  CFF01_04860: tRNA-Gln [K14223]
  CFF01_12135: tRNA-Glu [K14224]
  CFF01_12140: tRNA-Glu [K14224]
  CFF01_12145: tRNA-Glu [K14224]
  CFF01_12150: tRNA-Glu [K14224]
  CFF01_12155: tRNA-Glu [K14224]
  CFF01_12160: tRNA-Glu [K14224]
  CFF01_12165: tRNA-Glu [K14224]
  CFF01_02685: tRNA-Gly [K14225]
  CFF01_00710: tRNA-Gly [K14225]
  CFF01_02690: tRNA-Gly [K14225]
  CFF01_02695: tRNA-Gly [K14225]
  CFF01_02700: tRNA-Gly [K14225]
  CFF01_09340: tRNA-Gly [K14225]
  CFF01_10240: tRNA-Gly [K14225]
  CFF01_01490: tRNA-His [K14226]
  CFF01_06750: tRNA-His [K14226]
  CFF01_00665: tRNA-Ile [K14227]
  CFF01_07530: tRNA-Ile [K14227]
  CFF01_16945: tRNA-Ile [K14227]
  CFF01_04835: tRNA-Leu [K14228]
  CFF01_04855: tRNA-Leu [K14228]
  CFF01_04865: tRNA-Leu [K14228]
  CFF01_09350: tRNA-Leu [K14228]
  CFF01_10230: tRNA-Leu [K14228]
  CFF01_05245: tRNA-Leu [K14228]
  CFF01_16025: tRNA-Leu [K14228]
  CFF01_16020: tRNA-Leu [K14228]
  CFF01_11675: tRNA-Lys [K14229]
  CFF01_11680: tRNA-Lys [K14229]
  CFF01_11685: tRNA-Lys [K14229]
  CFF01_11690: tRNA-Lys [K14229]
  CFF01_11695: tRNA-Lys [K14229]
  CFF01_11700: tRNA-Lys [K14229]
  CFF01_11705: tRNA-Lys [K14229]
  CFF01_05250: tRNA-Met [K14230]
  CFF01_04830: tRNA-Met [K14230]
  CFF01_04850: tRNA-Met [K14230]
  CFF01_10320: tRNA-Met [K14230]
  CFF01_10325: tRNA-Met [K14230]
  CFF01_10330: tRNA-Met [K14230]
  CFF01_10335: tRNA-Met [K14230]
  CFF01_14435: tRNA-Met [K14230]
  CFF01_04520: tRNA-Phe [K14231]
  CFF01_13790: tRNA-Phe [K14231]
  CFF01_12010: tRNA-Pro [K14232]
  CFF01_01495: tRNA-Pro [K14232]
  CFF01_01500: tRNA-Pro [K14232]
  CFF01_06740: tRNA-Pro [K14232]
  CFF01_13275: tRNA-Ser [K14233]
  CFF01_01800: tRNA-Ser [K14233]
  CFF01_13300: tRNA-Ser [K14233]
  CFF01_09275: tRNA-Ser [K14233]
  CFF01_09695: tRNA-Ser [K14233]
  CFF01_00700: tRNA-Thr [K14234]
  CFF01_16925: tRNA-Thr [K14234]
  CFF01_13795: tRNA-Thr [K14234]
  CFF01_04575: tRNA-Trp [K14235]
  CFF01_00705: tRNA-Tyr [K14236]
  CFF01_09015: tRNA-Tyr [K14236]
  CFF01_09020: tRNA-Tyr [K14236]
  CFF01_09025: tRNA-Tyr [K14236]
  CFF01_09140: tRNA-Val [K14237]
  CFF01_12180: tRNA-Val [K14237]
  CFF01_09145: tRNA-Val [K14237]
  CFF01_12185: tRNA-Val [K14237]
  CFF01_12190: tRNA-Val [K14237]
  CFF01_12195: tRNA-Val [K14237]
  CFF01_12200: tRNA-Val [K14237]
  CFF01_12205: tRNA-Val [K14237]
